A KEGG organism pathway
Organism: Oceanobacillus oncorhynchi (Prokaryotes > Bacteria > Bacilli > Oceanobacillus)
Genes are placed on KEGG's reference pathway by orthology. The organism may not use every step.

Reaction sequence 1
1) L-Glutamyl-tRNA(Glu) => (S)-4-Amino-5-oxopentanoate. L-Glutamyl-tRNA(Glu) + NADPH + H+ <=> (S)-4-Amino-5-oxopentanoate + tRNA(Glu) + NADP+ (R04109, EC 1.2.1.70). Catalysed by glutamyl-tRNA reductase: hemA (NP440_12895).
2) (S)-4-Amino-5-oxopentanoate => 5-Aminolevulinate. 5-Aminolevulinate <=> (S)-4-Amino-5-oxopentanoate (R02272, EC 5.4.3.8). Catalysed by glutamate-1-semialdehyde 2,1-aminomutase: NP440_08980, hemL (NP440_12875).
3) 5-Aminolevulinate => Porphobilinogen. 2 5-Aminolevulinate <=> Porphobilinogen + 2 H2O (R00036, EC 4.2.1.24). Catalysed by porphobilinogen synthase: hemB (NP440_12880).
4) Porphobilinogen => Hydroxymethylbilane. 4 Porphobilinogen + H2O <=> Hydroxymethylbilane + 4 Ammonia (R00084, EC 2.5.1.61). Catalysed by hydroxymethylbilane synthase: hemC (NP440_12890).
5) Hydroxymethylbilane => Uroporphyrinogen III. Hydroxymethylbilane <=> Uroporphyrinogen III + H2O (R03165, EC 4.2.1.75). Catalysed by uroporphyrinogen III methyltransferase / synthase: cobA (NP440_17030).
6) Uroporphyrinogen III => Coproporphyrinogen III. Uroporphyrinogen III <=> Coproporphyrinogen III + 4 CO2 (R03197, EC 4.1.1.37). Catalysed by uroporphyrinogen decarboxylase: hemE (NP440_13525).
7) Coproporphyrinogen III => Coproporphyrin III. Coproporphyrinogen III + 3 Oxygen <=> Coproporphyrin III + 3 Hydrogen peroxide (R04178, EC 1.3.3.15). Catalysed by protoporphyrinogen/coproporphyrinogen III oxidase: hemY (NP440_13515).
8) Coproporphyrin III => Fe-coproporphyrin III. Fe-coproporphyrin III + 2 H+ <=> Coproporphyrin III + Fe2+ (R11329, EC 4.99.1.9). Catalysed by protoporphyrin/coproporphyrin ferrochelatase: hemH (NP440_13520).
9) Fe-coproporphyrin III => Heme. Fe-coproporphyrin III + 2 Hydrogen peroxide <=> Heme + 2 CO2 + 4 H2O (R11522, EC 1.3.98.5). Catalysed by hydrogen peroxide-dependent heme synthase: NP440_20440.

Reaction sequence 2
1) L-Glutamyl-tRNA(Glu) => (S)-4-Amino-5-oxopentanoate. Reaction R04109 (hemA), as in step 1 of reaction sequence 1.
2) (S)-4-Amino-5-oxopentanoate => 5-Aminolevulinate. Reaction R02272 (NP440_08980, hemL), as in step 2 of reaction sequence 1.
3) 5-Aminolevulinate => Porphobilinogen. Reaction R00036 (hemB), as in step 3 of reaction sequence 1.
4) Porphobilinogen => Hydroxymethylbilane. Reaction R00084 (hemC), as in step 4 of reaction sequence 1.
5) Hydroxymethylbilane => Uroporphyrinogen III. Reaction R03165 (cobA), as in step 5 of reaction sequence 1.
6) Uroporphyrinogen III => Precorrin 2. 2 S-Adenosyl-L-methionine + Uroporphyrinogen III <=> 2 S-Adenosyl-L-homocysteine + Precorrin 2 (R03194, EC 2.1.1.107). Catalysed by uroporphyrinogen III methyltransferase / synthase: cobA.
7) Precorrin 2 => Sirohydrochlorin. Precorrin 2 + NAD+ <=> Sirohydrochlorin + NADH + H+ (R03947, EC 1.3.1.76). Catalysed by precorrin-2 dehydrogenase: NP440_17340.
8) Sirohydrochlorin => Siroheme. Siroheme + 2 H+ <=> Fe2+ + Sirohydrochlorin (R02864, EC 4.99.1.4). Catalysed by sirohydrochlorin ferrochelatase: NP440_17025.

Reaction sequence 3 (genes listed for only part of it)
1) L-Glutamate => L-Glutamyl-tRNA(Glu). Reaction R05578. No gene is listed for this step.
2) L-Glutamyl-tRNA(Glu) => (S)-4-Amino-5-oxopentanoate. Reaction R04109 (hemA), as in step 1 of reaction sequence 1.
3) (S)-4-Amino-5-oxopentanoate => 5-Aminolevulinate. Reaction R02272 (NP440_08980, hemL), as in step 2 of reaction sequence 1.
4) 5-Aminolevulinate => Porphobilinogen. Reaction R00036 (hemB), as in step 3 of reaction sequence 1.
5) Porphobilinogen => Hydroxymethylbilane. Reaction R00084 (hemC), as in step 4 of reaction sequence 1.
6) Hydroxymethylbilane => Uroporphyrinogen III. Reaction R03165 (cobA), as in step 5 of reaction sequence 1.
7) Uroporphyrinogen III => Coproporphyrinogen III. Reaction R03197 (hemE), as in step 6 of reaction sequence 1.
8) Coproporphyrinogen III => Protoporphyrinogen IX. Reaction R03220 or R06895. No gene is listed for this step.
9) Protoporphyrinogen IX => Protoporphyrin. Protoporphyrinogen IX + 3 Oxygen <=> Protoporphyrin + 3 Hydrogen peroxide (R03222, EC 1.3.3.4). Catalysed by protoporphyrinogen/coproporphyrinogen III oxidase: hemY.
10) Protoporphyrin => Heme. Protoporphyrin + Fe2+ <=> Heme + 2 H+ (R00310, EC 4.98.1.1). Catalysed by protoporphyrin/coproporphyrin ferrochelatase: hemH.

Further reactions
- Cob(II)yrinate a,c diamide => Adenosyl cobyrinate a,c diamide. 2 ATP + 2 Cob(II)yrinate a,c diamide + [Reduced NADPH---hemoprotein reductase] <=> 2 Triphosphate + 2 Adenosyl cobyrinate a,c diamide + [Oxidized NADPH---hemoprotein reductase] (R12184, EC 2.5.1.17). Catalysed by cob(I)alamin adenosyltransferase: NP440_08995.
- Cob(I)yrinate a,c diamide => Adenosyl cobyrinate a,c diamide. Cob(I)yrinate a,c diamide + ATP <=> Adenosyl cobyrinate a,c diamide + Triphosphate (R05220, EC 2.5.1.17). Catalysed by cob(I)alamin adenosyltransferase: NP440_08995.
- Uroporphyrinogen I => Coproporphyrinogen I. Uroporphyrinogen I <=> Coproporphyrinogen I + 4 CO2 (R04972, EC 4.1.1.37). Catalysed by uroporphyrinogen decarboxylase: hemE.
- Fe2+ => Fe3+. Oxygen + 4 Fe2+ + 4 H+ <=> 4 Fe3+ + 2 H2O (R00078, EC 1.16.3.1). Catalysed by bacterioferritin: NP440_13560.
- Heme => Heme O. Heme + H2O + trans,trans-Farnesyl diphosphate <=> Heme O + Diphosphate (R07411, EC 2.5.1.141). Catalysed by heme o synthase: cyoE (NP440_07865), cyoE (NP440_15450), cyoE (NP440_18975).
- Heme O => Heme A. Heme O + H2O + 2 Acceptor <=> Heme A + 2 Reduced acceptor (R07412, EC 1.17.99.9). Catalysed by heme a synthase: NP440_15455.
- Cob(I)alamin => Cobamide coenzyme. ATP + Cob(I)alamin <=> Triphosphate + Cobamide coenzyme (R01492, EC 2.5.1.17). Catalysed by cob(I)alamin adenosyltransferase: NP440_08995.
- Cobinamide => Adenosyl cobinamide. ATP + Cobinamide <=> Triphosphate + Adenosyl cobinamide (R07268, EC 2.5.1.17). Catalysed by cob(I)alamin adenosyltransferase: NP440_08995.

This pathway is Porphyrin metabolism - Oceanobacillus oncorhynchi.
KEGG pathway oon00860
Class: Metabolism > Metabolism of cofactors and vitamins

Porphyrins are a group of chemical compounds with the backbone ring structure consisting of four linked pyrrole units. Metal complexes of porphyrins, as well as those of corrinoids with the one-carbon shorter ring structure, play important biological roles. They include iron-containing heme, magnesium-containing chlorophyll, nickel-containing coenzyme F430 and cobalt-containing cobamide (such as vitamin B12 coenzyme) as shown in this map.

Modules complete in this genome
- Siroheme biosynthesis, glutamyl-tRNA => siroheme (M00846)
- Heme biosynthesis, bacteria, glutamyl-tRNA => coproporphyrin III => heme (M00926)
